Organism: Schrenkiella parvula
Source: MapMan bin assignment (PLAZA 5.0)

Genes assigned to this bin (2):
- Sp3g16220
- Sp7g18220

MapMan bin: RNA biosynthesis > RNA polymerase II-dependent transcription > transcription initiation > SNAP snRNA transcription factor complex > component SNAPC4
Identifier: 15.3.3.7.3
Parent bin: RNA biosynthesis > RNA polymerase II-dependent transcription > transcription initiation > SNAP snRNA transcription factor complex
